# Methane metabolism - Candidatus Nitrosymbiomonas proteolyticus
KEGG pathway npy00680
Organism: Candidatus Nitrosymbiomonas proteolyticus (Prokaryotes > Bacteria > Armatimonadota > Nitrosymbiomonas)
The steps and any description are KEGG's general ones. This genome's genes are matched to them by orthology.
Class: Metabolism > Energy metabolism

Methane is metabolized principally by methanotrophs and methanogens in the global carbon cycle. Methanotrophs consume methane as the only source of carbon, while methanogens produce methane as a metabolic byproduct. Methylotrophs, which are microorganisms that can obtain energy for growth by oxidizing one-carbon compounds, such as methanol and methane, are situated between methanotrophs and methanogens. Methanogens can obtain energy for growth by converting a limited number of substrates to methane under anaerobic conditions. Three types of methanogenic pathways are known: CO2 to methane, methanol to methane, and acetate to methane. Methanogens use 2-mercaptoethanesulfonate (CoM; coenzyme M) as the terminal methyl carrier in methanogenesis and have four enzymes for CoM biosynthesis. Coenzyme B-Coenzyme M heterodisulfide reductase (Hdr), requiring for the final reaction steps of methanogenic pathway, is divided into two types: cytoplasmic HdrABC in most methanogens and membrane-bound HdrED in Methanosarcina species. In methanotrophs and methyltrophs methane is oxidized to form formaldehyde, which is at the diverging point for further oxidation to CO2 for energy source and assimilation for biosynthesis. There are three pathways that convert formaldehyde to C2 or C3 compounds: serine pathway, ribulose monophosphate pathway, and xylulose monophosphate pathway. The first two pathways are found in prokaryotes and the third is found in yeast. As a special case of methylotrophs, various amines can be used as carbon sources in trimethylamine metabolism.

Serine biosynthesis, glycerate-3P => serine (module M00020, partly present)
1) 3-Phospho-D-glycerate => 3-Phosphonooxypyruvate. 3-Phospho-D-glycerate + NAD+ <=> 3-Phosphonooxypyruvate + NADH + H+ (R01513, EC 1.1.1.95). Catalysed by D-3-phosphoglycerate dehydrogenase / 2-oxoglutarate reductase: NPRO_10390.
2) 3-Phosphonooxypyruvate => O-Phospho-L-serine. O-Phospho-L-serine + 2-Oxoglutarate <=> 3-Phosphonooxypyruvate + L-Glutamate (R04173, EC 2.6.1.52). Catalysed by phosphoserine aminotransferase: NPRO_08550.
3) O-Phospho-L-serine => L-Serine. Reaction R00582. No gene is listed for this step.

Further reactions
- Glycine => L-Serine. 5,10-Methylenetetrahydrofolate + Glycine + H2O <=> Tetrahydrofolate + L-Serine (R00945, EC 2.1.2.1). Catalysed by glycine hydroxymethyltransferase: NPRO_16250.
- 2-Phospho-D-glycerate <=> Phosphoenolpyruvate. 2-Phospho-D-glycerate <=> Phosphoenolpyruvate + H2O (R00658, EC 4.2.1.11). Catalysed by enolase 1/2/3: NPRO_04760.
- Acetate <=> Acetyl-CoA. ATP + Acetate + CoA <=> AMP + Diphosphate + Acetyl-CoA (R00235, EC 6.2.1.1). Catalysed by acetyl-CoA synthetase: NPRO_06030.
- Glycerone phosphate <=> D-Fructose 1,6-bisphosphate. D-Fructose 1,6-bisphosphate <=> Glycerone phosphate + D-Glyceraldehyde 3-phosphate (R01068, EC 4.1.2.13). Catalysed by fructose-bisphosphate aldolase, class I: NPRO_04530.
- D-Fructose 6-phosphate => D-Fructose 1,6-bisphosphate. ATP + D-Fructose 6-phosphate <=> ADP + D-Fructose 1,6-bisphosphate (R00756, EC 2.7.1.11). Catalysed by 6-phosphofructokinase 1: NPRO_09400; ATP-dependent phosphofructokinase / diphosphate-dependent phosphofructokinase: NPRO_08960.
- L-Serine => 5,10-Methylenetetrahydromethanopterin. L-Serine + 5,6,7,8-Tetrahydromethanopterin <=> 5,10-Methylenetetrahydromethanopterin + Glycine + H2O (R09099, EC 2.1.2.1). Catalysed by glycine hydroxymethyltransferase: NPRO_16250.
- 2-Phospho-D-glycerate <=> 3-Phospho-D-glycerate (R01518, EC 5.4.2.11, 5.4.2.12). Catalysed by 2,3-bisphosphoglycerate-dependent phosphoglycerate mutase: NPRO_18510; 2,3-bisphosphoglycerate-dependent phosphoglycerate mutase: NPRO_11730; 2,3-bisphosphoglycerate-independent phosphoglycerate mutase: NPRO_18080.
